MapMan bin: Protein translocation > chloroplast > outer envelope TOC translocation system > translocation channel (Toc75-III)
Species: Utricularia gibba
Database: MapMan bin assignment (PLAZA 5.0)
Identifier: 23.1.2.1
Parent bin: Protein translocation > chloroplast > outer envelope TOC translocation system

Genes assigned to this bin (1):
- unitig_747.g22046
